Organism: Flavobacterium silvisoli. Proteins placed by automatic annotation (unreviewed entries).

Sub-pathway: 2-amino-4-hydroxy-6-hydroxymethyl-7,8-dihydropteridine diphosphate from 7,8-dihydroneopterin triphosphate
Step 3 of 4: dihydroneopterin aldolase (EC 4.1.2.25). Genes: folB (EZL74_01475, A0A4Q9Z449)
  7,8-dihydroneopterin = 6-hydroxymethyl-7,8-dihydropterin + glycolaldehyde [RHEA:10540]

Sub-pathway: 7,8-dihydrofolate from 2-amino-4-hydroxy-6-hydroxymethyl-7,8-dihydropteridine diphosphate and 4-aminobenzoate
Step 1 of 2: dihydropteroate synthase (EC 2.5.1.15). Genes: folP (EZL74_06180, A0A4Q9Z646)
  (7,8-dihydropterin-6-yl)methyl diphosphate + 4-aminobenzoate = 7,8-dihydropteroate + diphosphate [RHEA:19949]

Sub-pathway: 5,6,7,8-tetrahydrofolate from 7,8-dihydrofolate
Step 1 of 1: dihydrofolate reductase (EC 1.5.1.3). Genes: EZL74_02575 (A0A4V2L5H5)
  (6S)-5,6,7,8-tetrahydrofolate + NADP(+) = 7,8-dihydrofolate + NADPH + H(+) [RHEA:15009]

Not placed at a step:
Other members. Genes: folK (EZL74_06385, A0A4V2L583)

Pathway: tetrahydrofolate biosynthesis (cofactor biosynthesis) in Flavobacterium silvisoli.
